Organism: Leptospira koniambonensis. Proteins placed by automatic annotation (unreviewed entries).

Member: 6-carboxytetrahydropterin synthase (EC 4.1.2.50). Genes: queD (EHQ52_08965, A0A4R9J8R9), EHQ52_12655 (A0A4R9J8Z8)
  7,8-dihydroneopterin 3'-triphosphate + H2O = 6-carboxy-5,6,7,8-tetrahydropterin + triphosphate + acetaldehyde + 2 H(+) [RHEA:27966]
Member: 7-carboxy-7-deazaguanine synthase (EC 4.3.99.3). Genes: queE (EHQ52_06300, A0A4R9J8L8)
  6-carboxy-5,6,7,8-tetrahydropterin + H(+) = 7-carboxy-7-carbaguanine + NH4(+) [RHEA:27974]
Member: 7-cyano-7-deazaguanine synthase (EC 6.3.4.20). Genes: queC (EHQ52_08960, A0A4R9J789)
  7-carboxy-7-carbaguanine + NH4(+) + 2 ATP = 7-cyano-7-carbaguanine + 2 AMP + 2 diphosphate + 2 H(+) [RHEA:27982]

Pathway: 7-cyano-7-deazaguanine biosynthesis (purine metabolism) in Leptospira koniambonensis.
